Organism: Paracoccus seriniphilus. Proteins placed by automatic annotation (unreviewed entries).

Sub-pathway: 7,8-diaminononanoate from 8-amino-7-oxononanoate (SAM route)
Step 1 of 1: adenosylmethionine--8-amino-7-oxononanoate transaminase (EC 2.6.1.62). Genes: bioA (SAMN05444959_104288, A0A239PT79)
  (8S)-8-amino-7-oxononanoate + S-adenosyl-L-methionine = S-adenosyl-4-methylsulfanyl-2-oxobutanoate + (7R,8S)-7,8-diammoniononanoate [RHEA:16861]

Sub-pathway: biotin from 7,8-diaminononanoate
Step 1 of 2: dethiobiotin synthase (EC 6.3.3.3). Genes: bioD (SAMN05444959_104289, A0A239PTU4)
  (7R,8S)-7,8-diammoniononanoate + CO2 + ATP = (4R,5S)-dethiobiotin + ADP + phosphate + 3 H(+) [RHEA:15805]
  (7R,8S)-8-amino-7-(carboxyamino)nonanoate + ATP = (4R,5S)-dethiobiotin + ADP + phosphate + H(+) [RHEA:63684]
Step 2 of 2: biotin synthase (EC 2.8.1.6). Genes: bioB (SAMN05444959_104291, A0A239PS55)
  (4R,5S)-dethiobiotin + (sulfur carrier)-SH + 2 reduced [2Fe-2S]-[ferredoxin] + 2 S-adenosyl-L-methionine = (sulfur carrier)-H + biotin + 2 5'-deoxyadenosine + 2 L-methionine + 2 oxidized [2Fe-2S]-[ferredoxin] [RHEA:22060]

Pathway: biotin biosynthesis (cofactor biosynthesis) in Paracoccus seriniphilus.
